L-proline degradation into L-glutamate in Vreelandella subterranea

Class: Amino-acid degradation. Proteins placed by automatic annotation (unreviewed entries).

Sub-pathway: L-glutamate from L-proline
Step 2 of 2: L-glutamate gamma-semialdehyde dehydrogenase (EC 1.2.1.88); proline dehydrogenase (EC 1.5.5.2). Genes: SAMN04487958_11190 (A0A1H9VYG8)
  L-glutamate 5-semialdehyde + NAD(+) + H2O = L-glutamate + NADH + 2 H(+) [RHEA:30235]
  L-proline + a quinone = (S)-1-pyrroline-5-carboxylate + a quinol + H(+) [RHEA:23784]
